Organism: Rattus norvegicus (translated from human by orthology)

Regulation collected from pathway and interaction resources:
- Rps6kb2 acts on [this gene product] [ACSN, PhosphoSite, REACH, iPTMnet; PMID 17052453, 19575820, 20647036, 20932932, 11495916, 11579131, 11809746, 11877389, 12054501, 12167628, 12200436, 12228224, 12522140, 12642872, 12764143, 12871932, 12900420, 12917346, 14561750, 14745448, 14990992, 15033922, 15132987, 15208673, 15448698, 15467740, 15561713, 15684397, 15735754, 15799972, 15867245, 15878878, 16115820, 16275989, 16280363, 16339142, 16397900, 16407243, 16483932, 16484495, 16546978, 16651424, 16806104, 16914735, 16959574, 16971387, 16987962, 17008323, 17108142, 17167773, 17272808, 17470458, 17495324, 17724478, 17908691, 17951252, 18167338, 18199533, 18201972, 18322105, 18339873, 18577697, 18593907, 18718903, 18757413, 18794113, 19004823, 19060929, 19064993, 19116273, 19179806, 19254569, 19672862, 19878439, 20053726, 20090934, 20101232, 20190034, 20224723, 20513427, 20637111, 21145761, 21217772, 21229324, 21237163, 21296133, 21308747, 21343617, 21402888, 21474066, 21532623, 21914810, 21954288, 21996745, 22278060, 22539723, 23851495, 24705253, 25340789, 25619831, 25714029, 25825522, 25860027, 25896507, 26088133, 26556864, 26569399, 26595527, 26655089, 26674355, 26711256, 26812016, 26908451, 27270400, 27494834, 27525972, 27609071, 27852702, 28500272, 28574827, 28739902, 29137318, 30154149, 30226812, 32382110, 32703900, 33184107, 33388549, 33661942, 34101073, 34232536, 34237099, 34287648, 34326276, 34433641, 34484860, 34639123, 34749529, 34854271, 34966427, 7980435, 8985174, 9722592, 33869186]
- Akt1 (RAC-alpha serine/threonine-protein kinase) inhibits (majority of sources) or activates [this gene product] [ACSN, BioGRID, Cui2007, DIP, HINT, HPRD, HPRD-phos, InnateDB, IntAct, KEGG-MEDICUS, Macrophage, NCI-PID, NetPath, PhosphoPoint, PhosphoSite, REACH, RLIMS-P, Reactome, SIGNOR, SPIKE, Sparser, Wang, dbPTM, iPTMnet, phosphoELM; PMID 10385618, 10722653, 10949026, 11715018, 11756412, 11882383, 11923280, 12040186, 12459251, 15169778, 15808505, 16697215, 17052453, 17680028, 18218901, 18372248, 18570873, 18636226, 20028971, 20138985, 20214616, 20398329, 20832730, 21303971, 21506126, 22094462, 7945242, 8524413, 9065430, 9812896, 16009706, 16123141, 17428466, 18505846, 14645548, 14701753, 15470047, 15688030, 16282323, 18456494, 19713527, 19995607, 20481595, 20682768, 20856200, 20971641, 21392984, 22337773, 22569334, 23010592, 23824745, 27563096, 30078705, 12054501, 18669648, 18691976, 11035810, 17693255, 35512704, 12147701, 16039586, 16543730, 11254732, 12052830, 11278246, 16914735, 10729337, 12900420, 15026145, 15207235, 20510932, 20858269, 21559429, 22249463, 22710759, 23552696, 24950409, 25210120, 28614631, 28924223, 30013652, 32426333, 9373175, 9582355, 15829723, 17145710, 17623045, 18387957, 18216173, 18988627, 23180781, 23331499, 17192257, 19369195, 8250835]
- Axin1 activates or inhibits [this gene product] [BioGRID, CancerCellMap, ELM, HINT, HPRD, IntAct, KEGG, Lit-BM-17, Macrophage, NetPath, SPIKE; PMID 17318175, 17601533, 22270359, 10228155, 10535959, 9501208, 12554650, 20043192, 10481074, 17318191, 19131971, 19202075, 19303846, 19759537, 21242974, 22682247, 22773187, 22998443, 23214499, 23892894, 24642411, 24976009, 26496610, 28546513, 29568061, 32707033, 35271311, 36812145, 9734785, 10488109, 10581160, 9482734, 11738041, 21988832, 25241761, 12511557, 12584189, 16199882, 16293724, 16890161, 18593713, 18632848, 20128690, 21502811, 22509369, 22613765, 23455922, 23602568, 23959799, 24451375, 26912724, 9554852, 10428961, 11278246, 14734535, 16568235, 9601641]
- [this gene product] activates [this gene product] [CancerCellMap, HINT, HPRD, InnateDB, NetPath, SIGNOR, iPTMnet; PMID 12794074, 11427888, 11440715, 11738041, 11835406, 12928438, 14529625, 14993667, 19035373, 19115845, 19200745, 19303846, 19827834, 20138514, 20821241, 21295469, 21446733, 21764580, 21985244, 22310227, 22489897, 24900653, 25845281, 25860027, 26751161, 27128528, 27355874, 29057057, 29515000, 29873877, 30548443, 31246463, 31843895, 32380735, 34959172, 35409221, 36669575, 36913879, 36950863, 37235865, 12554650, 10228155, 11278246, 15073180, 8638126, 9501208, 14570592, 20331603]
- Ctnnb1 acts on [this gene product] [CancerCellMap, HINT, HPRD, InnateDB, IntAct, KEGG, Lit-BM-17, NetPath, REACH, SPIKE, Wang; PMID 11955436, 8638126, 9233789, 9501208, 10074433, 10330181, 16039586, 16365045, 17318191, 18687691, 19061640, 19107203, 19303846, 21743491, 22699938, 24451375, 25897075, 27601169, 34352208, 11818547, 12000790, 12051714, 12114015, 11154277, 11533658, 18952601, 25241761, 10228155, 11251183, 11835406, 19576224, 23602568, 27902311, 26219398, 27821172, 29658569, 34017191]
- Ilk inhibits [this gene product] [BEL-Large-Corpus, HPRD, NCI-PID, NetPath, REACH, RLIMS-P, SIGNOR, SPIKE, Sparser, Wang; PMID 16936772, 9736715, 16799642, 12629168, 12960424, 14990992, 15207235, 17107957, 17182785, 17485554, 17490631, 20163538, 20827300, 21035499, 26547035, 27683053, 33916175, 16189514]
- Akt3 inhibits (majority of sources) or activates [this gene product] [ACSN, HINT, KEGG, KEGG-MEDICUS, Reactome, SIGNOR, TCRcuration, Wang, iPTMnet; PMID 11882383, 12040186, 17680028, 18218901, 20028971, 20214616, 20398329, 21303971, 21506126, 22094462, 9065430, 15678105, 27563096, 23552696, 12851486, 15023346, 23109003]
- Frat1 inhibits (majority of sources) or activates [this gene product] [Cui2007, HINT, HPRD, InnateDB, IntAct, KEGG, Lit-BM-17, NetPath, SIGNOR, SPIKE, SignaLink3, Wang; PMID 11738041, 21764580, 22310227, 26496610, 29057057, 29568061, 12095675, 15522877, 23455922, 23602568, 10428961, 15073180, 9635432, 11237732, 16982607, 18498136, 23331499]
- Frat2 inhibits (majority of sources) or activates [this gene product] [Cui2007, HINT, HPRD, InnateDB, IntAct, KEGG, Lit-BM-17, NetPath, SIGNOR, SPIKE, SignaLink3, Wang; PMID 11738041, 21764580, 22310227, 26496610, 29057057, 29568061, 12095675, 15522877, 23455922, 23602568, 10428961, 15073180, 9635432, 11237732, 16982607, 18498136, 23331499]
- Rps6ka1 activates (majority of sources) or inhibits [this gene product] [HPRD, PhosphoPoint, PhosphoSite, REACH, SIGNOR, SignaLink3, Sparser, iPTMnet, phosphoELM; PMID 11035810, 12054501, 12147701, 16039586, 16543730, 8524413, 11584304, 19346560, 22615844, 24931005, 29706866, 7980435, 11583116, 23331499]
- Rps6kb1 (Ribosomal protein S6 kinase beta-1) activates (majority of sources) or inhibits [this gene product] [ACSN, Cui2007, HPRD, PhosphoSite, REACH, Sparser, Wang, iPTMnet, phosphoELM; PMID 11108711, 12713446, 15905173, 16286006, 17052453, 17053147, 18423201, 19339977, 19720745, 20647036, 20832730, 21233202, 25313141, 28926938]
- Prkaca inhibits (majority of sources) or activates [this gene product] [HINT, HPRD, HPRD-phos, IntAct, KEGG, PhosphoPoint, PhosphoSite, SIGNOR, Wang, iPTMnet, phosphoELM; PMID 11035810, 29568061, 12054501, 18669648, 18691976, 12147701, 15845746, 16039586, 16522636, 16543730, 8524413, 19836308]
- Axin2 (Axin-2) activates [this gene product] [ACSN, HINT, HPRD, IntAct, NetPath, SIGNOR, Wang; PMID 15611123, 22322943, 22745173, 29568061, 30824926, 32707033, 33961781, 10966653, 9566905, 9554852, 10911903]
- Map2k1 activates [this gene product] [HPRD, PhosphoNetworks, PhosphoSite, SIGNOR, iPTMnet, phosphoELM; PMID 15020233, 16964243, 17081983, 17192257, 8382613, 14617795, 17188038, 18547980, 21105670, 30711629, 35019937]
- Sgk3 inhibits [this gene product] [HINT, HPRD, HPRD-phos, Lit-BM-17, PhosphoPoint, PhosphoSite, REACH, RLIMS-P, SIGNOR, SPIKE, Sparser, iPTMnet, phosphoELM; PMID 12054501, 18669648, 18691976, 16543730, 11035810, 12147701, 16039586, 8524413, 21988832, 27602769, 16189514]
- Rps6ka3 acts on [this gene product] [HPRD, PhosphoPoint, PhosphoSite, REACH, RLIMS-P, Sparser, iPTMnet, phosphoELM; PMID 11035810, 12054501, 12147701, 16039586, 16543730, 8524413, 24055036, 26253302, 26473154]
- A0A0H2UHD3 acts on [this gene product] [HINT, IntAct, REACH, SPIKE, Sparser; PMID 17353931, 29568061, 32707033, 33961781, 35271311, 25920809, 26582204, 17145710]
- Ppp2ca (Serine/threonine-protein phosphatase 2A catalytic subunit alpha isoform) acts on [this gene product] [ACSN, BioGRID, Wang; PMID 10026142, 10995457, 16680151, 18042541, 18559511, 19131971, 25128526, 26484916]
- Ppp2cal1 acts on [this gene product] [ACSN, BioGRID, Wang; PMID 10026142, 10995457, 16680151, 18042541, 18559511, 19131971, 25128526, 26484916]
- Dab1 inhibits [this gene product] [ACSN; PMID 15518237, 17318175, 19561074, 19581931, 20460648, 21304492, 21498506]
- Dab2 (Disabled homolog 2) inhibits [this gene product] [ACSN; PMID 15518237, 17318175, 19561074, 19581931, 20460648, 21304492, 21498506]
- Myc (Myc proto-oncogene protein) acts on [this gene product] [ELM, HINT, HPRD, Sparser; PMID 14563837, 19131971, 20713710, 11877389, 16247449, 8247524, 30134175]
- Ppp2r2b acts on [this gene product] [ACSN, SIGNOR; PMID 10026142, 10995457, 16680151, 18042541, 18559511, 19131971, 20080667]
- Ptk2b (Protein-tyrosine kinase 2-beta) activates [this gene product] [NCI-PID, REACH, Sparser, Wang; PMID 10601262, 16452634, 24931005, 26274564, 31877772, 32693109, 33388549]
- A6JGZ7 activates [this gene product] [ACSN, Wang; PMID 10026142, 10995457, 16680151, 18042541, 18559511, 19131971]
- App (Amyloid-beta precursor protein) activates [this gene product] [HPRD, REACH, SIGNOR, Sparser, Wang; PMID 10936190, 15178331, 8764598, 24188406, 26342176, 29215943]
- Ppp2r5d activates [this gene product] [ACSN, Wang; PMID 10026142, 10995457, 16680151, 18042541, 18559511, 19131971]
- Ptk2 activates [this gene product] [HPRD, REACH, SIGNOR, SPIKE, Sparser; PMID 11809746, 26274564, 29610281, 32693109, 25472995, 16189514]
- Rps6ka2 acts on [this gene product] [HPRD, PhosphoPoint, PhosphoSite, phosphoELM; PMID 11035810, 12054501, 12147701, 16039586, 16543730, 8524413]
- A0A8I5ZXM5 inhibits [this gene product] [HPRD, PhosphoSite, REACH, RLIMS-P, SIGNOR, Sparser, iPTMnet, phosphoELM; PMID 19060929, 21885865, 25115395, 26782714, 28764929]
- A6HTX6 inhibits [this gene product] [HINT, HPRD, Lit-BM-17, SIGNOR; PMID 12147701, 32707033, 35271311, 23602568, 26088133]
- Lrp6 inhibits [this gene product] [HINT, HPRD, IntAct, Lit-BM-17, REACH, SPIKE; PMID 16365045, 16890161, 19107203, 24642411, 21606194]
- A6JJR8 inhibits [this gene product] [PhosphoSite, SIGNOR, iPTMnet; PMID 21303975, 26822034, 17726008, 18451303]
- F7FJ32 acts on [this gene product] [HPRD, PhosphoPoint, PhosphoSite, Sparser, phosphoELM; PMID 16543730, 12054501, 30926881, 33052244]
- Prkcb (Protein kinase C beta type) acts on [this gene product] [HPRD, NetworKIN, PhosphoPoint, PhosphoSite, SPIKE, Sparser, iPTMnet, phosphoELM; PMID 1324914, 17570479, 24810255, 16189514]
- Psen1 (Presenilin-1) activates [this gene product] [BioGRID, HINT, HPRD, KEGG, SPIKE; PMID 10997338, 16814287, 17360711, 11104755]
- Src (Proto-oncogene tyrosine-protein kinase Src) acts on [this gene product] [PhosphoSite, REACH, Sparser; PMID 22511750, 26433160, 32046944, 33388549]
- Stk11 (Serine/threonine-protein kinase STK11) activates [this gene product] [REACH, SignaLink3, Sparser, iPTMnet; PMID 20592207, 25069613, 12973359, 23331499]
- Tsc2 acts on [this gene product] [BioGRID, HPRD, InnateDB, REACH; PMID 16959574, 12511557, 15972957, 17052453]
- Ywhaz (14-3-3 protein zeta/delta) acts on [this gene product] [HINT, InnateDB, REACH; PMID 12551948, 15073173, 17317006, 25138042]
- Ccnd1 acts on [this gene product] [HPRD, Sparser; PMID 10910956, 9832503, 29054680]
- Cdk5 (Cyclin-dependent kinase 5) activates [this gene product] [HPRD, KEGG, REACH, Sparser; PMID 15652488, 21457712, 33343298]
- Csnk1d (Casein kinase I isoform delta) activates [this gene product] [ACSN, SignaLink3; PMID 21316585, 11818547, 23331499]
- Dvl1 (Segment polarity protein dishevelled homolog DVL-1) inhibits [this gene product] [KEGG, NetPath, SIGNOR, Wang; PMID 10428961, 16914735, 20837657]
- Gsk3a (Glycogen synthase kinase-3 alpha) activates [this gene product] [HINT, REACH, Wang; PMID 33961781, 35271311, 21629738]
- Mapk1 inhibits [this gene product] [PhosphoNetworks, PhosphoSite, SIGNOR, iPTMnet, phosphoELM; PMID 16039586, 18451303, 28646232]
- Prkcz (Protein kinase C zeta type) inhibits [this gene product] [HPRD, PhosphoPoint, PhosphoSite, RLIMS-P, SIGNOR, Wang, iPTMnet; PMID 11481324, 14657655, 18353303]
- A0A8I6GCP2 activates [this gene product] [SIGNOR, Wang; PMID 19293931, 22083140]
- Camk4 (Calcium/calmodulin-dependent protein kinase type IV) inhibits [this gene product] [SIGNOR, Sparser; PMID 25070845, 32531122]
- Epm2a (Laforin) acts on [this gene product] [DEPOD, Lit-BM-17, SIGNOR; PMID 16959610, 16115820]
- Mapk3 (Mitogen-activated protein kinase 3) inhibits [this gene product] [PhosphoNetworks, PhosphoSite, SIGNOR, iPTMnet, phosphoELM; PMID 16039586, 28646232]
- Prkca inhibits [this gene product] [HPRD, PhosphoSite, SIGNOR, Sparser, iPTMnet, phosphoELM; PMID 19836308, 28523947]
- Ptpn1 (Tyrosine-protein phosphatase non-receptor type 1) acts on [this gene product] [DEPOD, DOMINO, HPRD, SPIKE; PMID 7514173, 16189514]
- Wnt3a acts on [this gene product] [REACH, Sparser, Wang; PMID 16914735, 23273980]
- A0A8I6AJ23 inhibits [this gene product] [SPIKE; PMID 20399743]
- A0A8I6G721 inhibits [this gene product] [SPIKE; PMID 21606194]
- A6HG06 inhibits [this gene product] [REACH, Wang; PMID 27432651]
- A6I2C5 inhibits [this gene product] [REACH, SIGNOR, Sparser; PMID 23504389]
- A6IQ25 activates [this gene product] [SIGNOR; PMID 21304492]
- Alk acts on [this gene product] [RLIMS-P, Sparser, iPTMnet; PMID 22179823]
- Capn1 activates [this gene product] [SIGNOR; PMID 25969760]
- Capn2 (Calpain-2 catalytic subunit) activates [this gene product] [SIGNOR; PMID 25969760]
- Capn3 activates [this gene product] [SIGNOR; PMID 25969760]
- Cdc42 inhibits [this gene product] [SIGNOR; PMID 14657655]
- Dab2ip activates [this gene product] [SIGNOR; PMID 20080667]
- Map4k5 inhibits [this gene product] [HPRD, PhosphoSite, SIGNOR, iPTMnet, phosphoELM; PMID 16914735]
- Mark2 acts on [this gene product] [HPRD, PhosphoPoint; PMID 16257959]
- Met activates [this gene product] [PhosphoSite, SIGNOR, Sparser; PMID 30711629]
- Pask inhibits [this gene product] [SIGNOR; PMID 23853095]
- Ppp3ca activates [this gene product] [DEPOD, KEGG; PMID 19659461]
- Ppp3cb acts on [this gene product] [DEPOD; PMID 19659461]
- Ppp3cc acts on [this gene product] [DEPOD; PMID 19659461]
- Prkce inhibits [this gene product] [SIGNOR; PMID 21660969]
- Prkch (Protein kinase C eta type) inhibits [this gene product] [HPRD, PhosphoSite, SIGNOR, iPTMnet, phosphoELM; PMID 19836308]
- Prnp (Major prion protein) activates [this gene product] [KEGG, REACH; PMID 24810941]
- Rps6ka6 inhibits [this gene product] [HPRD, PhosphoSite, SIGNOR, phosphoELM; PMID 32396532]
- Sgk2 (Serine/threonine-protein kinase Sgk2) acts on [this gene product] [HPRD, PhosphoPoint, PhosphoSite, phosphoELM; PMID 12054501]
- Sufu activates [this gene product] [SPIKE; PMID 19622347]
- Tardbp inhibits [this gene product] [SIGNOR; PMID 33163270]
- Signalling regulators without a cited paper, each activates [this gene product]: Ccn1, Gss [KEGG]; Csnk1g1, Prkacb [Wang]; Prkx [HPRD, PhosphoSite, Wang, phosphoELM]
- Signalling regulators without a cited paper, each inhibits [this gene product]: Dvl3 [Wang]
- Signalling regulators without a cited paper, each acts on [this gene product]: Prkcd [HPRD, PhosphoPoint, PhosphoSite, iPTMnet, phosphoELM]; Prkcg [HPRD, PhosphoSite, iPTMnet, phosphoELM]; Prkd3, Prkg2 [iPTMnet]; Rps6ka4, Rps6ka5, Rskr [HPRD, PhosphoSite, phosphoELM]
- A0A0G2JSI8 induces transcription of [this gene product] [ExTRI, HTRIdb; PMID 18687691, 20127713, 20610535]
- Cdx2 induces transcription of [this gene product] [ExTRI, NTNU.Curated, TRRUST, DoRothEA confidence D; PMID 23393221, 24501326]
- A0A0G2JTJ9 induces transcription of [this gene product] [TRRUST, DoRothEA confidence D; PMID 16973241]
- Cebpb (CCAAT/enhancer-binding protein beta) represses transcription of [this gene product] [ExTRI, GEREDB, NTNU.Curated; PMID 19398579]
- Creb1 (Cyclic AMP-responsive element-binding protein 1) induces transcription of [this gene product] [ARACNe-GTEx, TRRUST, DoRothEA confidence D; PMID 11579131]
- Foxp3 regulates transcription of [this gene product] [HTRIdb; PMID 20554955]
- Myc (Myc proto-oncogene protein) induces transcription of [this gene product] [DoRothEA-A, HTRI, HTRIdb, RegNetwork, TRED, DoRothEA confidence A; PMID 12695333]
- Nfkb1 induces transcription of [this gene product] [TRRUST, DoRothEA confidence D; PMID 11579131]
- Pou4f2 (POU domain, class 4, transcription factor 2) represses transcription of [this gene product] [GOA; PMID 26670484]
- Ppara (Peroxisome proliferator-activated receptor alpha) induces transcription of [this gene product] [ExTRI, NTNU.Curated; PMID 15716483]
- Transcription factors without a cited paper, each regulates transcription of [this gene product]: Fos [KEGG, PAZAR, DoRothEA confidence D]
- Binding partners, no direction known: A6HCX9 [KEGG]; A6K4I9 [KEGG]; Bex1 [BioGRID, HINT; PMID 16498402]; Bex2 [BioGRID, HINT; PMID 16498402]; F7EW79 [InnateDB, Wang; PMID 22184106]; Igf1 [KEGG]; Igfbp3 [KEGG]; Kitlg [KEGG]

Target: Gsk3b
Identifier: A0A0G2JSH4